Organism: Pseudonocardia asaccharolytica DSM 44247 = NBRC 16224. Proteins placed by automatic annotation (unreviewed entries).

Sub-pathway: 2-oxobutanoate from L-threonine
Step 1 of 1: threonine ammonia-lyase (EC 4.3.1.19). Genes: ilvA (PA7_35670, A0A511D4L4), ilvA (PA7_33910, A0A511D7E9)
  L-threonine = 2-oxobutanoate + NH4(+) [RHEA:22108]

Sub-pathway: 2-oxobutanoate from pyruvate
Step 1 of 3: (R)-citramalate synthase (EC 2.3.3.21). Genes: leuA (PA7_29250, A0A511D824)
  pyruvate + acetyl-CoA + H2O = (3R)-citramalate + CoA + H(+) [RHEA:19045]

Sub-pathway: L-isoleucine from 2-oxobutanoate
Step 1 of 4: acetolactate synthase (EC 2.2.1.6). Genes: ilvB (PA7_29360, A0A511D2T8), ilvH (PA7_29350, A0A511D833)
  2 pyruvate + H(+) = (2S)-2-acetolactate + CO2 [RHEA:25249]
Step 2 of 4: ketol-acid reductoisomerase (NADP(+)) (EC 1.1.1.86); ketol-acid reductoisomerase [NAD(P)(+)] (EC 1.1.1.383). Genes: ilvC (PA7_29340, A0A511D343)
  (2R)-2,3-dihydroxy-3-methylbutanoate + NADP(+) = (2S)-2-acetolactate + NADPH + H(+) [RHEA:22068]
  (2R,3R)-2,3-dihydroxy-3-methylpentanoate + NADP(+) = (S)-2-ethyl-2-hydroxy-3-oxobutanoate + NADPH + H(+) [RHEA:13493]
Step 3 of 4: dihydroxy-acid dehydratase (EC 4.2.1.9). Genes: ilvD (PA7_29380, A0A511D2U3)
  (2R)-2,3-dihydroxy-3-methylbutanoate = 3-methyl-2-oxobutanoate + H2O [RHEA:24809]
  (2R,3R)-2,3-dihydroxy-3-methylpentanoate = (S)-3-methyl-2-oxopentanoate + H2O [RHEA:27694]
Step 3 of 4: dihydroxy-acid dehydratase (EC 4.2.1.9). Genes: ilvD (PA7_18830, A0A511CZS4)
  (2R,3R)-2,3-dihydroxy-3-methylpentanoate = (S)-3-methyl-2-oxopentanoate + H2O [RHEA:27694]
  (2R)-2,3-dihydroxy-3-methylbutanoate = 3-methyl-2-oxobutanoate + H2O [RHEA:24809]
Step 4 of 4: branched-chain-amino-acid transaminase (EC 2.6.1.42). Genes: ilvE (PA7_40960, A0A511D644)
  L-isoleucine + 2-oxoglutarate = (S)-3-methyl-2-oxopentanoate + L-glutamate [RHEA:24801]
  L-leucine + 2-oxoglutarate = 4-methyl-2-oxopentanoate + L-glutamate [RHEA:18321]
  L-valine + 2-oxoglutarate = 3-methyl-2-oxobutanoate + L-glutamate [RHEA:24813]
Step 4 of 4: branched-chain-amino-acid transaminase (EC 2.6.1.42). Genes: PA7_23000 (A0A511D1R2)
  L-valine + 2-oxoglutarate = 3-methyl-2-oxobutanoate + L-glutamate [RHEA:24813]
  L-leucine + 2-oxoglutarate = 4-methyl-2-oxopentanoate + L-glutamate [RHEA:18321]
  L-isoleucine + 2-oxoglutarate = (S)-3-methyl-2-oxopentanoate + L-glutamate [RHEA:24801]

Not placed at a step:
Other members. Genes: ilvC (PA7_07580, A0A511CWI1)

Pathway: L-isoleucine biosynthesis (amino-acid biosynthesis) in Pseudonocardia asaccharolytica DSM 44247 = NBRC 16224.
